A KEGG organism pathway
Organism: Saccoglossus kowalevskii (acorn worm) (Eukaryotes > Animals > other Deuterostomes > Hemichordates)
Derived from the reference map by orthology, which does not show that the pathway is active here.

Reaction sequence 1
Step 1: Acetyl-CoA <=> Acetoacetyl-CoA. 2 Acetyl-CoA <=> CoA + Acetoacetyl-CoA (R00238, EC 2.3.1.9). Catalysed by acetyl-CoA C-acetyltransferase: 100367710, 100375420.
Step 2: Acetoacetyl-CoA + Acetyl-CoA => (S)-3-Hydroxy-3-methylglutaryl-CoA. (S)-3-Hydroxy-3-methylglutaryl-CoA + CoA <=> Acetyl-CoA + H2O + Acetoacetyl-CoA (R01978, EC 2.3.3.10). Catalysed by hydroxymethylglutaryl-CoA synthase: 100375733, 100377388.
Step 3: (S)-3-Hydroxy-3-methylglutaryl-CoA => (R)-Mevalonate. (R)-Mevalonate + CoA + 2 NADP+ <=> (S)-3-Hydroxy-3-methylglutaryl-CoA + 2 NADPH + 2 H+ (R02082, EC 1.1.1.34). Catalysed by hydroxymethylglutaryl-CoA reductase (NADPH): 100369866.
Step 4: (R)-Mevalonate => (R)-5-Phosphomevalonate. ATP + (R)-Mevalonate <=> ADP + (R)-5-Phosphomevalonate (R02245, EC 2.7.1.36). Catalysed by mevalonate kinase: 102805391.
Step 5: (R)-5-Phosphomevalonate => (R)-5-Diphosphomevalonate. ATP + (R)-5-Phosphomevalonate <=> ADP + (R)-5-Diphosphomevalonate (R03245, EC 2.7.4.2). Catalysed by phosphomevalonate kinase: 100372755.
Step 6: (R)-5-Diphosphomevalonate => Isopentenyl diphosphate. ATP + (R)-5-Diphosphomevalonate <=> ADP + Orthophosphate + Isopentenyl diphosphate + CO2 (R01121, EC 4.1.1.33). Catalysed by diphosphomevalonate decarboxylase: 100371618.
Step 7: Isopentenyl diphosphate <=> Dimethylallyl diphosphate (R01123, EC 5.3.3.2). Catalysed by isopentenyl-diphosphate Delta-isomerase: 100371937.

Reaction sequence 2
Step 1: Dimethylallyl diphosphate + Isopentenyl diphosphate => Geranyl diphosphate. Dimethylallyl diphosphate + Isopentenyl diphosphate <=> Diphosphate + Geranyl diphosphate (R01658, EC 2.5.1.1). Catalysed by farnesyl diphosphate synthase: 102802847; geranylgeranyl diphosphate synthase, type III: 100371847.
Step 2: Geranyl diphosphate + Isopentenyl diphosphate => trans,trans-Farnesyl diphosphate. Geranyl diphosphate + Isopentenyl diphosphate <=> Diphosphate + trans,trans-Farnesyl diphosphate (R02003, EC 2.5.1.10). Catalysed by farnesyl diphosphate synthase: 102802847; geranylgeranyl diphosphate synthase, type III: 100371847.
Step 3: trans,trans-Farnesyl diphosphate + Isopentenyl diphosphate => Geranylgeranyl diphosphate. trans,trans-Farnesyl diphosphate + Isopentenyl diphosphate <=> Diphosphate + Geranylgeranyl diphosphate (R02061, EC 2.5.1.29). Catalysed by geranylgeranyl diphosphate synthase, type III: 100371847.

Further reactions
- trans,trans-Farnesyl diphosphate => ditrans,polycis-Polyprenyl diphosphate. trans,trans-Farnesyl diphosphate + n Isopentenyl diphosphate <=> ditrans,polycis-Polyprenyl diphosphate + n Diphosphate (R05556, EC 2.5.1.87). Catalysed by ditrans,polycis-polyprenyl diphosphate synthase: 100375715; dehydrodolichyl diphosphate syntase complex subunit NUS1: 100375768.
- trans,trans-Farnesyl diphosphate => all-trans-Decaprenyl diphosphate. trans,trans-Farnesyl diphosphate + 7 Isopentenyl diphosphate <=> all-trans-Decaprenyl diphosphate + 7 Diphosphate (R09249, EC 2.5.1.91). Catalysed by decaprenyl-diphosphate synthase subunit 1: 100366414; decaprenyl-diphosphate synthase subunit 2: 102803371.
- trans,trans-Farnesyl diphosphate => S-Farnesyl protein. trans,trans-Farnesyl diphosphate + Protein-cysteine <=> S-Farnesyl protein + Diphosphate (R09844, EC 2.5.1.58). Catalysed by protein farnesyltransferase subunit beta: 100378820; protein farnesyltransferase/geranylgeranyltransferase type-1 subunit alpha: 100378865.
- S-Farnesyl protein => Protein C-terminal S-farnesyl-L-cysteine. S-Farnesyl protein + H2O <=> Protein C-terminal S-farnesyl-L-cysteine + Peptide (R09845, EC 3.4.24.84). Catalysed by STE24 endopeptidase: 100373540; intramembrane prenyl-peptidase: 102808340.
- Protein C-terminal S-farnesyl-L-cysteine => Protein C-terminal S-farnesyl-L-cysteine methyl ester. S-Adenosyl-L-methionine + Protein C-terminal S-farnesyl-L-cysteine <=> S-Adenosyl-L-homocysteine + Protein C-terminal S-farnesyl-L-cysteine methyl ester (R04496, EC 2.1.1.100). Catalysed by protein-S-isoprenylcysteine O-methyltransferase: 100367732.
- Farnesylcysteine => 2-trans,6-trans-Farnesal. Farnesylcysteine + Oxygen + H2O <=> 2-trans,6-trans-Farnesal + L-Cysteine + Hydrogen peroxide (R09562, EC 1.8.3.5, 1.8.3.6). Catalysed by prenylcysteine oxidase / farnesylcysteine lyase: 102805603.

Name of this pathway: Terpenoid backbone biosynthesis - Saccoglossus kowalevskii (acorn worm)
KEGG pathway sko00900
Class: Metabolism > Metabolism of terpenoids and polyketides

Terpenoids, also known as isoprenoids, are a large class of natural products consisting of isoprene (C5) units. There are two biosynthetic pathways, the mevalonate pathway and the non-mevalonate pathway or the MEP/DOXP pathway, for the terpenoid building blocks: isopentenyl diphosphate (IPP) and dimethylallyl diphosphate (DMAPP). The action of prenyltransferases then generates higher-order building blocks: geranyl diphosphate (GPP), farsenyl diphosphate (FPP), and geranylgeranyl diphosphate (GGPP), which are the precursors of monoterpenoids (C10), sesquiterpenoids (C15), and diterpenoids (C20), respectively. Condensation of these building blocks gives rise to the precursors of sterols (C30) and carotenoids (C40). The MEP/DOXP pathway is absent in higher animals and fungi, but in green plants the MEP/DOXP and mevalonate pathways co-exist in separate cellular compartments. The MEP/DOXP pathway, operating in the plastids, is responsible for the formation of essential oil monoterpenes and linalyl acetate, some sesquiterpenes, diterpenes, and carotenoids and phytol. The mevalonate pathway, operating in the cytosol, gives rise to triterpenes, sterols, and most sesquiterpenes.

Modules complete in this genome
- C10-C20 isoprenoid biosynthesis, non-plant eukaryotes (M00367)
- C5 isoprenoid biosynthesis, mevalonate pathway (M00095)
